Organism: Cutibacterium avidum ATCC 25577. Proteins placed by automatic annotation (unreviewed entries).

Member: apolipoprotein N-acyltransferase (EC 2.3.1.269). Genes: lnt (HMPREF9153_1739, G4CZ67)
  N-terminal S-1,2-diacyl-sn-glyceryl-L-cysteinyl-[lipoprotein] + a glycerophospholipid = N-acyl-S-1,2-diacyl-sn-glyceryl-L-cysteinyl-[lipoprotein] + a 2-acyl-sn-glycero-3-phospholipid + H(+) [RHEA:48228]

Pathway: lipoprotein biosynthesis (N-acyl transfer) (protein modification) in Cutibacterium avidum ATCC 25577.
